Glycerol degradation via glycerol kinase pathway in Natrinema longum

Class: Polyol metabolism. Proteins placed by automatic annotation (unreviewed entries).

Sub-pathway: sn-glycerol 3-phosphate from glycerol
Step 1 of 1: glycerol kinase (EC 2.7.1.30). Genes: glpK (J0X27_11595, A0A8A2U5C1)
  glycerol + ATP = sn-glycerol 3-phosphate + ADP + H(+) [RHEA:21644]

Sub-pathway: glycerone phosphate from sn-glycerol 3-phosphate (anaerobic route)
Step 1 of 1: glycerol-3-phosphate dehydrogenase (EC 1.1.5.3). Genes: glpA (J0X27_11600, A0A8A2U5S3)
  a quinone + sn-glycerol 3-phosphate = dihydroxyacetone phosphate + a quinol [RHEA:18977]
